MapMan bin: Cell wall organisation > hemicellulose > xylan > modification and degradation > O-acetyltransferase (RWA)
Species: Brachypodium distachyon
Database: MapMan bin assignment (PLAZA 5.0)
Identifier: 21.2.2.2.1
Parent bin: Cell wall organisation > hemicellulose > xylan > modification and degradation

Genes assigned to this bin (2):
- LOC100825910 (protein REDUCED WALL ACETYLATION 4)
- LOC100824528 (protein REDUCED WALL ACETYLATION 1)
